A KEGG organism pathway
Organism: Virgibacillus salarius (Prokaryotes > Bacteria > Bacilli > Virgibacillus)
Projected from a reference pathway through KEGG orthologs, so not all of it need apply to this organism.
Only part of this genome's gene assignments is listed here.

Reactions
- 2,5-Dioxopentanoate => 2-Oxoglutarate. 2,5-Dioxopentanoate + NAD+ + H2O <=> 2-Oxoglutarate + NADH + H+ (R11768, EC 1.2.1.-). Catalysed by alpha-ketoglutaric semialdehyde dehydrogenase: PD280_00355.
- D-Ribulose 5-phosphate <=> D-Xylulose 5-phosphate (R01529, EC 5.1.3.1). Catalysed by ribulose-phosphate 3-epimerase: rpe (PD280_18310).
- D-Ribitol 5-phosphate <=> D-Ribulose 5-phosphate. D-Ribitol 5-phosphate + NADP+ <=> D-Ribulose 5-phosphate + NADPH + H+ (R01525, EC 1.1.1.405). Catalysed by ribitol-5-phosphate 2-dehydrogenase (NADP+): PD280_09985.
- L-Ribulose 5-phosphate <=> D-Xylulose 5-phosphate (R05850, EC 5.1.3.4). Catalysed by L-ribulose-5-phosphate 4-epimerase: PD280_17060.

The pathway described above: Pentose and glucuronate interconversions - Virgibacillus salarius
KEGG pathway vss00040
Class: Metabolism > Carbohydrate metabolism
